Gut microbiome atlas model msp_0860: Thiamine metabolism
Organism: unclassified Intestinibacter (metagenomic species pangenome msp_0860)
11 reactions.
The model file names no subsystems; reactions are grouped by the subsystem or pathway that their identifiers have in BiGG, VMH, KEGG or MetaCyc, so a group may be only a fragment of its pathway.

- Pyruvate + H+ + Glyceraldehyde3-phosphate -> CO2 + 1-deoxy-D-xylulose5-phosphate in the cytosol. 1-Deoxy-D-xylulose-5-phosphate pyruvate-lyase (carboxylating) (EC 2.2.1.7), no gene assigned.
- L-Cysteine + C15811 <-> L-Alanine + C15812 in the cytosol. L-cysteine:[ThiI] sulfurtransferase (EC 2.8.1.7), no gene assigned.
- H2O + TPP -> Phosphate + H+ + Thiamine phosphate in the cytosol. Thiamin diphosphate phosphohydrolase (EC 3.6.1.15), no gene assigned.
- H2O + Thiamine phosphate -> Phosphate + H+ + Thiamin in the cytosol. thiamin phosphatase, extracellular (EC 3.1.3.-, 3.1.3.2), no gene assigned.
- ATP + Thiamin -> AMP + TPP in the cytosol. ATP:thiamin pyrophosphotransferase (EC 2.7.6.2), no gene assigned.
- ATP + TPP <-> ADP + Thiamin triphosphate in the cytosol. ATP:thiamin pyrophosphotransferase (EC 2.7.4.15, 2.7.6.2), no gene assigned.
- H2O + Thiamin -> H+ + Toxopyrimidine + 4-Methyl-5--2-hydroxyethyl-thiazole in the cytosol. Thiamin hydrolase (EC 3.5.99.2), no gene assigned.
- ATP + Toxopyrimidine -> ADP + 4-Amino-5-phosphomethyl-2-methylpyrimidine in the cytosol. ATP:4-amino-5-hydroxymethyl-2-methylpyrimidine 5-phosphotransferase (EC 2.7.1.49), no gene assigned.
- ATP + 4-Amino-5-phosphomethyl-2-methylpyrimidine <-> ADP + 4-Amino-2-methyl-5-diphosphomethylpyrimidine in the cytosol. ATP:4-amino-2-methyl-5-phosphomethylpyrimidine phosphotransferase (EC 2.7.4.7), no gene assigned.
- H+ + 4-Methyl-5--2-phosphoethyl-thiazole + 4-Amino-2-methyl-5-diphosphomethylpyrimidine <-> PPi + Thiamine phosphate in the cytosol. 2-Methyl-4-amino-5-hydroxymethylpyrimidine-diphosphate:4-methyl-5- (EC 2.5.1.3), no gene assigned.
- ATP + 4-Methyl-5--2-hydroxyethyl-thiazole -> ADP + 4-Methyl-5--2-phosphoethyl-thiazole in the cytosol. ATP:4-methyl-5-(2-hydroxyethyl)-thiazole 2-phosphotransferase (EC 2.7.1.50), no gene assigned.